Organism: Pseudobdellovibrio exovorus JSS. Proteins placed by automatic annotation (unreviewed entries).

Other members. Genes: A11Q_554 (M4VNT0)

Pathway: phosphatidylglycerol biosynthesis (phospholipid metabolism) in Pseudobdellovibrio exovorus JSS.
